A KEGG organism pathway
Organism: Vibrio ostreae (Prokaryotes > Bacteria > other Gammaproteobacteria > Vibrio)
Derived from the reference map by orthology, which does not show that the pathway is active here.
Only part of this genome's gene assignments is listed here.

[Reactions]
- 5-Aminopentanoate <=> 5-Oxopentanoate. 5-Aminopentanoate + 2-Oxoglutarate <=> 5-Oxopentanoate + L-Glutamate (R02274, EC 2.6.1.48). Catalysed by 4-aminobutyrate aminotransferase / (S)-3-amino-2-methylpropionate transaminase / 5-aminovalerate transaminase: gabT (KNV97_06500).
- 5-Oxopentanoate <=> Glutarate. 5-Oxopentanoate + NAD+ + H2O <=> Glutarate + NADH + H+ (R02401, EC 1.2.1.20). Catalysed by succinate-semialdehyde dehydrogenase / glutarate-semialdehyde dehydrogenase: KNV97_12510.
- Crotonoyl-CoA => (S)-3-Hydroxybutanoyl-CoA. (S)-3-Hydroxybutanoyl-CoA <=> Crotonoyl-CoA + H2O (R03026, EC 4.2.1.17). Catalysed by 3-hydroxyacyl-CoA dehydrogenase / enoyl-CoA hydratase / 3-hydroxybutyryl-CoA epimerase: fadJ (KNV97_13790); 3-hydroxyacyl-CoA dehydrogenase / enoyl-CoA hydratase / 3-hydroxybutyryl-CoA epimerase / enoyl-CoA isomerase: fadB (KNV97_18880).
- (S)-3-Hydroxybutanoyl-CoA <=> Acetoacetyl-CoA. (S)-3-Hydroxybutanoyl-CoA + NAD+ <=> Acetoacetyl-CoA + NADH + H+ (R01975, EC 1.1.1.35). Catalysed by 3-hydroxyacyl-CoA dehydrogenase / enoyl-CoA hydratase / 3-hydroxybutyryl-CoA epimerase: fadJ; 3-hydroxyacyl-CoA dehydrogenase / enoyl-CoA hydratase / 3-hydroxybutyryl-CoA epimerase / enoyl-CoA isomerase: fadB.
- Acetoacetyl-CoA => Acetyl-CoA. 2 Acetyl-CoA <=> CoA + Acetoacetyl-CoA (R00238, EC 2.3.1.9). Catalysed by acetyl-CoA C-acetyltransferase: KNV97_00555, KNV97_02265.
- (R)-2-Hydroxyglutarate <=> 2-Oxoglutarate (R13036, EC 1.1.-.-). Catalysed by (R)-2-hydroxyglutarate dehydrogenase: KNV97_12060.
- [Dihydrolipoyllysine-residue succinyltransferase] S-glutaryldihydrolipoyllysine => Glutaryl-CoA. Glutaryl-CoA + Enzyme N6-(dihydrolipoyl)lysine <=> CoA + [Dihydrolipoyllysine-residue succinyltransferase] S-glutaryldihydrolipoyllysine (R02571, EC 2.3.1.61). Catalysed by 2-oxoglutarate dehydrogenase E2 component (dihydrolipoamide succinyltransferase): odhB (KNV97_07560).
- Enzyme N6-(dihydrolipoyl)lysine => Enzyme N6-(lipoyl)lysine. Enzyme N6-(dihydrolipoyl)lysine + NAD+ <=> Enzyme N6-(lipoyl)lysine + NADH + H+ (R07618, EC 1.8.1.4). Catalysed by dihydrolipoyl dehydrogenase: lpdA (KNV97_21215).

This pathway is Lysine degradation - Vibrio ostreae.
KEGG pathway vos00310
Class: Metabolism > Amino acid metabolism
